Organism: Gossypium anomalum. Proteins placed by automatic annotation (unreviewed entries).

Member: trehalose-phosphatase (EC 3.1.3.12). Genes: CXB51_033292 (A0A8J5Y436), CXB51_032974 (A0A8J5YDD5), CXB51_022776 (A0A8J5YL80), CXB51_033470 (A0A8J5YV34), CXB51_011256 (A0A8J5Z4G3), CXB51_009484 (A0A8J5Z787), CXB51_008629 (A0A8J5ZFF7), CXB51_001823 (A0A8J5ZLN8), CXB51_028419 (A0A8J6CPM3), CXB51_015091 (A0A8J6CY66), CXB51_007682 (A0A8J6D9Z5)
  alpha,alpha-trehalose 6-phosphate + H2O = alpha,alpha-trehalose + phosphate [RHEA:23420]

Pathway: trehalose biosynthesis (glycan biosynthesis) in Gossypium anomalum.
